Organism: Ancylobacter novellus DSM 506. Proteins placed by automatic annotation (unreviewed entries).

Member: 3-phospho-D-glycerate guanylyltransferase (EC 2.7.7.106). Genes: fbiD (Snov_4231, D7A1S4)
  (2R)-3-phosphoglycerate + GTP + H(+) = 3-[(R)-glyceryl]-diphospho-5'-guanosine + diphosphate [RHEA:63440]

Pathway: coenzyme F420 biosynthesis (cofactor biosynthesis) in Ancylobacter novellus DSM 506.
